Organism: Marinobacterium lutimaris. Proteins placed by automatic annotation (unreviewed entries).

Sub-pathway: succinate from succinyl-CoA (ligase route)
Step 1 of 1: succinate--CoA ligase (ADP-forming) (EC 6.2.1.5); succinate--CoA ligase (GDP-forming) (EC 6.2.1.4). Genes: sucC (SAMN05444390_101379, A0A1H5UGR7), sucD (SAMN05444390_101380, A0A1H5UGT9)
  succinate + ATP + CoA = succinyl-CoA + ADP + phosphate [RHEA:17661]
  GTP + succinate + CoA = succinyl-CoA + GDP + phosphate [RHEA:22120]

Sub-pathway: fumarate from succinate (eukaryal route)
Step 1 of 1: succinate dehydrogenase (EC 1.3.5.1). Genes: SAMN05444390_101374 (A0A1H5UG75)
  a quinone + succinate = fumarate + a quinol [RHEA:40523]

Sub-pathway: (S)-malate from fumarate
Step 1 of 1: fumarate hydratase (EC 4.2.1.2). Genes: fumC (SAMN05444390_10777, A0A1H6DLC9)
  (S)-malate = fumarate + H2O [RHEA:12460]

Sub-pathway: oxaloacetate from (S)-malate (quinone route)
Step 1 of 1: malate dehydrogenase (quinone) (EC 1.1.5.4). Genes: mqo (SAMN05444390_101313, A0A1H5UBT5)
  (S)-malate + a quinone = a quinol + oxaloacetate [RHEA:46012]

Sub-pathway: isocitrate from oxaloacetate
Step 1 of 2: citrate synthase (unknown stereospecificity) (EC 2.3.3.16); citrate (Si)-synthase (EC 2.3.3.1). Genes: SAMN05444390_101371 (A0A1H5UG12)
  oxaloacetate + acetyl-CoA + H2O = citrate + CoA + H(+) [RHEA:16845]
Step 1 of 2: citrate synthase (unknown stereospecificity) (EC 2.3.3.16); citrate (Si)-synthase (EC 2.3.3.1); 2-methylcitrate synthase (EC 2.3.3.5). Genes: SAMN05444390_1011033 (A0A1H5WFP3)
  oxaloacetate + acetyl-CoA + H2O = citrate + CoA + H(+) [RHEA:16845]
  propanoyl-CoA + oxaloacetate + H2O = (2S,3S)-2-methylcitrate + CoA + H(+) [RHEA:23780]
Step 2 of 2: aconitate hydratase (EC 4.2.1.3); 2-methylisocitrate dehydratase (EC 4.2.1.99). Genes: SAMN05444390_101481 (A0A1H5UTQ5), SAMN05444390_1012021 (A0A1H5Z4Y6)
  citrate = D-threo-isocitrate [RHEA:10336]
  (2S,3R)-3-hydroxybutane-1,2,3-tricarboxylate = 2-methyl-cis-aconitate + H2O [RHEA:17941]

Not placed at a step:
Other members. Genes: SAMN05444390_101373 (A0A1H5UG46)

Pathway: tricarboxylic acid cycle (carbohydrate metabolism) in Marinobacterium lutimaris.
